Ethanolamine degradation in Aquipseudomonas campi

Class: Amine and polyamine degradation. Proteins placed by automatic annotation (unreviewed entries).

Member: ethanolamine ammonia-lyase (EC 4.3.1.7). Genes: eutB (HNE05_09950, A0A6M8FFS9), eutC (HNE05_09955, A0A6M8FS91)
  ethanolamine = acetaldehyde + NH4(+) [RHEA:15313]
